A KEGG organism pathway
Organism: Pararhodospirillum photometricum (Prokaryotes > Bacteria > Alphaproteobacteria > Pararhodospirillum)
Projected from a reference pathway through KEGG orthologs, so not all of it need apply to this organism.
Only part of this genome's gene assignments is listed here.

Reaction sequence 1:
(1) L-Glutamate => N-Acetyl-L-glutamate. Acetyl-CoA + L-Glutamate <=> CoA + N-Acetyl-L-glutamate (R00259, EC 2.3.1.1). Catalysed by glutamate N-acetyltransferase / amino-acid N-acetyltransferase: RSPPHO_00411.
(2) N-Acetyl-L-glutamate => N-Acetyl-L-glutamate 5-phosphate. ATP + N-Acetyl-L-glutamate <=> ADP + N-Acetyl-L-glutamate 5-phosphate (R02649, EC 2.7.2.8). Catalysed by acetylglutamate kinase: argB (RSPPHO_01812).
(3) N-Acetyl-L-glutamate 5-phosphate => N-Acetyl-L-glutamate 5-semialdehyde. N-Acetyl-L-glutamate 5-semialdehyde + Orthophosphate + NADP+ <=> N-Acetyl-L-glutamate 5-phosphate + NADPH + H+ (R03443, EC 1.2.1.38). Catalysed by N-acetyl-gamma-glutamyl-phosphate reductase: argC (RSPPHO_02136).
(4) N-Acetyl-L-glutamate 5-semialdehyde => N-Acetylornithine. N-Acetylornithine + 2-Oxoglutarate <=> N-Acetyl-L-glutamate 5-semialdehyde + L-Glutamate (R02283, EC 2.6.1.11). Catalysed by acetylornithine/N-succinyldiaminopimelate aminotransferase: RSPPHO_03099.
(5) N-Acetylornithine <=> L-Ornithine. N-Acetylornithine + L-Glutamate <=> L-Ornithine + N-Acetyl-L-glutamate (R02282, EC 2.3.1.35). Catalysed by glutamate N-acetyltransferase / amino-acid N-acetyltransferase: RSPPHO_00411.

Reaction sequence 2:
(1) Carbamoyl phosphate + L-Ornithine => L-Citrulline. Carbamoyl phosphate + L-Ornithine <=> Orthophosphate + L-Citrulline (R01398, EC 2.1.3.3). Catalysed by ornithine carbamoyltransferase: RSPPHO_03098.
(2) L-Citrulline + L-Aspartate => N-(L-Arginino)succinate. ATP + L-Citrulline + L-Aspartate <=> AMP + Diphosphate + N-(L-Arginino)succinate (R01954, EC 6.3.4.5). Catalysed by argininosuccinate synthase: argG (RSPPHO_02926).
(3) N-(L-Arginino)succinate => L-Arginine + Fumarate. N-(L-Arginino)succinate <=> Fumarate + L-Arginine (R01086, EC 4.3.2.1). Catalysed by argininosuccinate lyase: argH (RSPPHO_02141).

Reaction sequence 3 (genes listed for only part of it):
(1) Ammonia => L-Glutamine. ATP + L-Glutamate + Ammonia <=> ADP + Orthophosphate + L-Glutamine (R00253, EC 6.3.1.2). Catalysed by glutamine synthetase: puuA (RSPPHO_01856), glnA1 (RSPPHO_02176), RSPPHO_03017, glnA2 (RSPPHO_03033).
(2) L-Glutamine => Carbamoyl phosphate. 2 ATP + L-Glutamine + HCO3- + H2O <=> 2 ADP + Orthophosphate + L-Glutamate + Carbamoyl phosphate (R00575, EC 6.3.5.5). Catalysed by carbamoyl-phosphate synthase large subunit: RSPPHO_03168; carbamoyl-phosphate synthase small subunit: RSPPHO_03169.
(3) Carbamoyl phosphate => L-Citrulline. Reaction R01398 (RSPPHO_03098), as in step 1 of reaction sequence 2.
(4) L-Citrulline => N-(L-Arginino)succinate. Reaction R01954 (argG), as in step 2 of reaction sequence 2.
(5) N-(L-Arginino)succinate => L-Arginine. Reaction R01086 (argH), as in step 3 of reaction sequence 2.
(6) L-Arginine => CO2 + Ammonia. Reaction R13308.

Further reactions:
* L-Glutamate <=> Ammonia. L-Glutamate + NAD+ + H2O <=> 2-Oxoglutarate + Ammonia + NADH + H+ (R00243, EC 1.4.1.2). Catalysed by glutamate dehydrogenase: RSPPHO_01426, RSPPHO_01427.
* L-Glutamine => Ammonia. L-Glutamine + H2O <=> L-Glutamate + Ammonia (R00256, EC 3.5.1.2, 6.3.5.5). Catalysed by carbamoyl-phosphate synthase large subunit: RSPPHO_03168; carbamoyl-phosphate synthase small subunit: RSPPHO_03169; phosphoribosylformylglycinamidine synthase subunit PurQ / glutaminase: purQ (RSPPHO_03053).
* Urea => Ammonia + HCO3-. Urea + 2 H2O <=> HCO3- + 2 Ammonia (R13420, EC 3.5.1.5). Catalysed by urease subunit alpha: ureC (RSPPHO_01567); urease subunit beta: ureB (RSPPHO_01566); urease subunit gamma: ureA (RSPPHO_01565).
* 2-Oxoglutarate => L-Glutamate. L-Aspartate + 2-Oxoglutarate <=> Oxaloacetate + L-Glutamate (R00355, EC 2.6.1.1). Catalysed by aspartate aminotransferase: RSPPHO_01344, RSPPHO_01991.

This pathway is Arginine biosynthesis - Pararhodospirillum photometricum.
KEGG pathway rpm00220
Class: Metabolism > Amino acid metabolism

Modules complete in this genome:
* Ornithine biosynthesis, glutamate => ornithine (M00028)
* Arginine biosynthesis, ornithine => arginine (M00844)
